# Pseudoalteromonas shioyasakiensis A316

Carbohydrate-active enzymes of this genome, by CAZy family (locus or protein name [GenBank protein]).
Taxonomy ID: 1190813
Lineage: cellular organisms; Bacteria; Pseudomonadati; Pseudomonadota; Gammaproteobacteria; Alteromonadales; Pseudoalteromonadaceae; Pseudoalteromonas
Glycoside Hydrolases (GH) in 33 proteins; GlycosylTransferases (GT) in 25 proteins; Carbohydrate Esterases (CE) in 2 proteins; Auxiliary Activitys (AA) in 1 proteins; Carbohydrate-Binding Modules (CBM) in 9 proteins

GH1
  KQ246_20150 [QWV06688.1]
GH3
  KQ246_19230 [QWV07142.1]
GH8
  KQ246_02755 (BcsZ) [QWV05487.1]
GH13
  KQ246_06480 [QWV06063.1]
  KQ246_08520 [QWV06390.1]
  KQ246_06475 [QWV06062.1]
  KQ246_20495 (GtfA) [QWV06745.1]
GH15
  KQ246_06465 [QWV06061.1]
GH16
  KQ246_00750 [QWV05156.1]
  KQ246_20095 [QWV06679.1]
GH18+CBM5+CBM5
  KQ246_19610 [QWV06597.1]
GH20
  KQ246_20320 [QWV06715.1]
GH23
  KQ246_11355 (MltF) [QWV04102.1]
  KQ246_14405 [QWV04574.1]
GH23+CBM50+CBM50
  KQ246_12690 [QWV04315.1]
GH24
  KQ246_07130 [QWV06169.1]
GH37
  KQ246_20465 [QWV06739.1]
GH43
  KQ246_13960 [QWV04511.1]
  KQ246_13930 [QWV04505.1]
  KQ246_13935 [QWV04506.1]
  KQ246_13965 [QWV04512.1]
GH43+CBM13+CBM13
  KQ246_13985 [QWV06528.1]
GH73
  KQ246_01810 (FlgJ) [QWV05327.1]
GH97
  KQ246_15320 [QWV04712.1]
  KQ246_04915 [QWV05804.1]
GH103
  KQ246_17930 [QWV06925.1]
GH109
  KQ246_12020 [QWV04207.1]
GH146
  KQ246_13945 [QWV04508.1]
GH171
  KQ246_10285 [QWV03938.1]
GHnc
  KQ246_04535 [QWV05744.1]
  KQ246_08035 [QWV06312.1]
  KQ246_04845 (MltG) [QWV05796.1]
GT2
  KQ246_10755 (MdoH) [QWV04014.1]
  KQ246_12235 [QWV04245.1]
  KQ246_12285 [QWV04254.1]
  KQ246_02765 (BcsA) [QWV05489.1]
  KQ246_01905 [QWV05342.1]
  KQ246_12215 (fragment) [QWV04241.1]
  KQ246_05575 [QWV05914.1]
  KQ246_05615 [QWV05921.1]
GT4
  KQ246_12275 [QWV04252.1]
  KQ246_12225 (fragment) [QWV04243.1]
  KQ246_05610 [QWV05920.1]
  KQ246_05540 [QWV05908.1]
GT9
  KQ246_11295 [QWV04094.1]
GT25
  KQ246_17675 [QWV06880.1]
GT26
  KQ246_12270 [QWV04251.1]
GT28
  KQ246_11880 (MurG) [QWV04186.1]
GT30
  KQ246_11320 (WaaA) [QWV04098.1]
GT51
  KQ246_01180 (MrcB) [QWV05223.1]
GT81
  KQ246_20850 [QWV06806.1]
GT119
  KQ246_08030 (RodA) [QWV06311.1]
GT121
  KQ246_05600 [QWV05918.1]
GTnc
  KQ246_12320 [QWV04259.1]
  KQ246_05590 [QWV05916.1]
  KQ246_20575 [QWV06757.1]
  KQ246_01940 (PseG) [QWV05349.1]
CE9
  KQ246_12000 (NagA) [QWV04203.1]
CE11
  KQ246_11850 (LpxC) [QWV04181.1]
AA10+CBM5+CBM5
  KQ246_19605 [QWV06596.1]
CBM13+GH43
  KQ246_01460 [QWV05270.1]
CBM50
  KQ246_14470 [QWV04583.1]
  KQ246_12815 [QWV04331.1]
CBM50+CBM50
  KQ246_19990 (PilW) [QWV06663.1]
CBM73
  KQ246_13800 [QWV06526.1]